Carbohydrate-active enzymes of one genome, by CAZy family (locus or protein name [GenBank protein]).
Glycoside Hydrolases (GH) in 45 proteins; GlycosylTransferases (GT) in 29 proteins; Polysaccharide Lyases (PL) in 1 proteins; Carbohydrate Esterases (CE) in 5 proteins; Auxiliary Activitys (AA) in 1 proteins; Carbohydrate-Binding Modules (CBM) in 7 proteins

GH1 (10): NCTC7174_01978 (Lacg_3) [VEF85906.1]; NCTC7174_00294 (Gmud_1) [VEF84297.1]; NCTC7174_00565 (Lacg_2) [VEF84563.1]; NCTC7174_00610 (Gmud_2) [VEF84608.1]; NCTC7174_00524 (BglC) [VEF84522.1]; NCTC7174_00253 (Lacg_1) [VEF84256.1]; NCTC7174_00824 (Bglh_2) [VEF84813.1]; NCTC7174_01613 (BglB) [VEF85577.1]; NCTC7174_00599 (Bglh_1) [VEF84597.1]; NCTC7174_02355 (Gmud_3) [VEF86239.1]
GH2 (1): NCTC7174_01097 (LacL) [VEF85077.1]
GH4 (2): NCTC7174_01626 (MalH) [VEF85590.1]; NCTC7174_00823 (ChbF) [VEF84812.1]
GH13 (4): NCTC7174_00403 (TreA) [VEF84405.1]; NCTC7174_02385 [VEF86269.1]; NCTC7174_01282 (MalL) [VEF85257.1]; NCTC7174_00325 (DexB) [VEF84328.1]
GH23 (1): NCTC7174_01592 [VEF85557.1]
GH28 (3): NCTC7174_02180 (Peha_2) [VEF86097.1]; NCTC7174_02173 (Peha_1) (fragment) [VEF86090.1]; NCTC7174_02174 (PehX) (fragment) [VEF86091.1]
GH32 (1): NCTC7174_00271 (ScrB) [VEF84274.1]
GH36 (1): NCTC7174_01096 (Gala2) [VEF85076.1]
GH38 (1): NCTC7174_02193 (MngB) [VEF86110.1]
GH43 (1): NCTC7174_02040 (XsA) [VEF85966.1]
GH43+CBM91 (1): NCTC7174_02176 (XynB) [VEF86093.1]
GH51 (2): NCTC7174_02046 (Abfa_2) [VEF85972.1]; NCTC7174_02041 (Abfa_1) [VEF85967.1]
GH65 (2): NCTC7174_00365 (Kojp_1) [VEF84367.1]; NCTC7174_02378 (Kojp_2) [VEF86262.1]
GH73 (3): NCTC7174_00395 [VEF84397.1]; NCTC7174_01490 (LytG) [VEF85458.1]; NCTC7174_02341 [VEF86225.1]
GH73+CBM50 (1): NCTC7174_01372 [VEF85344.1]
GH73+CBM50+CBM50+CBM50+CBM50+CBM50+CBM50 (1): NCTC7174_02223 [VEF86139.1]
GH78 (1): NCTC7174_01304 [VEF85279.1]
GH85 (1): NCTC7174_00176 (fragment) [VEF84180.1]
GH88 (1): NCTC7174_00930 (fragment) [VEF84916.1]
GH92 (1): NCTC7174_02196 [VEF86113.1]
GH105 (2): NCTC7174_00188 (YesR) [VEF84192.1]; NCTC7174_02181 (YteR) [VEF86098.1]
GH125 (1): NCTC7174_02194 [VEF86111.1]
GH170 (2): NCTC7174_00633 [VEF84627.1]; NCTC7174_01386 [VEF85358.1]
GT1 (1): NCTC7174_01622 [VEF85586.1]
GT2 (10): NCTC7174_00345 (IcaA) (fragment) [VEF84348.1]; NCTC7174_01730 [VEF85673.1]; NCTC7174_00215 [VEF84218.1]; NCTC7174_00344 (PgaC) (fragment) [VEF84347.1]; NCTC7174_00856 [VEF84843.1]; NCTC7174_00497 (YfdH) [VEF84496.1]; NCTC7174_01747 (Kfoc_3) [VEF85690.1]; NCTC7174_01735 (Kfoc_1) [VEF85678.1]; NCTC7174_01749 (WbbL) [VEF85692.1]; NCTC7174_00859 [VEF84846.1]
GT2+GT2 (1): NCTC7174_01737 (Kfoc_2) [VEF85680.1]
GT4 (4): NCTC7174_01693 (MfpsA) [VEF85637.1]; NCTC7174_01732 (RfaG) [VEF85675.1]; NCTC7174_00857 (CotsA) [VEF84844.1]; NCTC7174_01694 (PimB) [VEF85638.1]
GT8 (2): NCTC7174_01205 (Gspa_2) [VEF85181.1]; NCTC7174_01204 (Gspa_1) [VEF85180.1]
GT28 (1): NCTC7174_01780 (MurG) [VEF85721.1]
GT51 (3): NCTC7174_02190 (Pona_3) [VEF86107.1]; NCTC7174_01362 (Pona_2) [VEF85334.1]; NCTC7174_00811 (Pona_1) [VEF84800.1]
GT119 (3): NCTC7174_01449 (Ftsw_2) [VEF85418.1]; NCTC7174_01233 (Ftsw_1) [VEF85208.1]; NCTC7174_00502 (RodA) [VEF84501.1]
GT122 (1): NCTC7174_01728 [VEF85671.1]
GT131 (1): NCTC7174_00858 [VEF84845.1]
GTnc (2): NCTC7174_00855 [VEF84842.1]; NCTC7174_01748 [VEF85691.1]
PL9 (1): NCTC7174_00481 (PelX) [VEF84480.1]
CE4 (2): NCTC7174_00745 (PgdA) (fragment) [VEF84737.1]; NCTC7174_00744 (PdaA) (fragment) [VEF84736.1]
CE8 (1): NCTC7174_02178 (PemA) (fragment) [VEF86095.1]
CE9 (1): NCTC7174_01502 (NagA) [VEF85470.1]
CE12 (1): NCTC7174_02186 (RhgT) [VEF86103.1]
AA10 (1): NCTC7174_01708 (GbpA) [VEF85652.1]
CBM34+GH13 (1): NCTC7174_01253 (BbmA) [VEF85228.1]
CBM50 (3): NCTC7174_00451 [VEF84450.1]; NCTC7174_01509 (Lysm_2) [VEF85476.1]; NCTC7174_01422 (Lysm_1) [VEF85392.1]

Name of this entry: Enterococcus faecium NCTC7174.